# Glutathione metabolism - Gossypium raimondii
KEGG pathway gra00480
Organism: Gossypium raimondii (Eukaryotes > Plants > Eudicots > Mallow family)
Genes are placed on KEGG's reference pathway by orthology. The organism may not use every step.
Class: Metabolism > Metabolism of other amino acids

Glutathione biosynthesis, glutamate => glutathione (module M00118, complete in this genome):
1. L-Glutamate => gamma-L-Glutamyl-L-cysteine. ATP + L-Glutamate + L-Cysteine <=> ADP + Orthophosphate + gamma-L-Glutamyl-L-cysteine (R00894, EC 6.3.2.2). Catalysed by glutamate---cysteine ligase: 105800237.
2. gamma-L-Glutamyl-L-cysteine => Glutathione. ATP + gamma-L-Glutamyl-L-cysteine + Glycine <=> ADP + Orthophosphate + Glutathione (R00497, EC 6.3.2.3). Catalysed by glutathione synthase: 105788073.

Further reactions:
* gamma-L-Glutamyl-L-cysteine => L-Cysteine + 5-Oxoproline. gamma-L-Glutamyl-L-cysteine <=> 5-Oxoproline + L-Cysteine (R02743, EC 4.3.2.9). Catalysed by gamma-glutamylcyclotransferase, plant: 105773070, 105774461, 105787418.
* 5-Oxoproline => L-Glutamate. ATP + 5-Oxoproline + 2 H2O <=> ADP + Orthophosphate + L-Glutamate (R00251, EC 3.5.2.9). Catalysed by 5-oxoprolinase (ATP-hydrolysing): 105794991.
* NADPH + Glutathione disulfide => NADP+ + Glutathione. 2 Glutathione + NADP+ <=> Glutathione disulfide + NADPH + H+ (R00115, EC 1.8.1.7). Catalysed by glutathione reductase (NADPH): 105777495, 105794071, 105803157.
* Glutathione => Glutathione disulfide. Hydrogen peroxide + 2 Glutathione <=> Glutathione disulfide + 2 H2O (R00274, EC 1.11.1.9). Catalysed by glutathione peroxidase: 105765215, 105765222, 105775182, 105790752, 105790802, 105792214, 105792254, 105799994.
* Glutathione => Cys-Gly + L-Glutamate. Glutathione + H2O <=> Cys-Gly + L-Glutamate (R00494, EC 3.4.19.13). Catalysed by gamma-glutamyltranspeptidase / glutathione hydrolase / leukotriene-C4 hydrolase: 105773435, 105787859, 105802287, 128031898.
* Cys-Gly => Glycine + L-Cysteine. Cys-Gly + H2O <=> L-Cysteine + Glycine (R00899, EC 3.4.11.1, 3.4.11.2). Catalysed by leucyl aminopeptidase: 105768012, 105773246, 105782212; aminopeptidase N: 105789112, 105792236.
* Glutathione <=> Glutathione disulfide. Dehydroascorbate + 2 Glutathione <=> Glutathione disulfide + Ascorbate (R01108, EC 1.8.5.1). Catalysed by glutathione dehydrogenase/transferase: 105776802, 105780418, 105789278.
* Glutathione + L-Amino acid => (5-L-Glutamyl)-L-amino acid + Cys-Gly. Glutathione + L-Amino acid <=> Cys-Gly + (5-L-Glutamyl)-L-amino acid (R01262, EC 2.3.2.2). Catalysed by gamma-glutamyltranspeptidase / glutathione hydrolase / leukotriene-C4 hydrolase: 105773435, 105787859, 105802287, 128031898.
* (5-L-Glutamyl)-L-amino acid <=> 5-Oxoproline + L-Amino acid (R03749, EC 4.3.2.9). Catalysed by gamma-glutamylcyclotransferase, plant: 105773070, 105774461, 105787418.
* RX + Glutathione => R-S-Glutathione. RX + Glutathione <=> Halide + R-S-Glutathione (R03522, EC 2.5.1.18). Catalysed by glutathione S-transferase: 105762664, 105765214, 105766256, 105771408, 105772381, 105774942, 105775553, 105779046, 105779641, 105780232, 105780233, 105780657, 105780694, 105781846, 105782146, 105782875, 105783254, 105783265, 105783946, 105783948, 105784493, 105785088, 105786454, 105787280, 105788767, 105788805, 105789687, 105790238, 105790239, 105790394, 105791436, 105792211, 105795606, 105796590, 105796591, 105796592, 105796594, 105796595, 105796597, 105796600, 105796603, 105796604, 105796605, 105796606, 105798609, 105799890, 105799899, 105799900, 105799901, 105800883, 105801212, 105801385, 105801917, 105802397, 105803031, 105803509, 105804234, 105804293, 105804345, 128031957, 128034961, 128039722; glutathione dehydrogenase/transferase: 105776802, 105780418, 105789278.
* R-S-Glutathione => R-S-Cysteinylglycine + L-Glutamate. R-S-Glutathione + H2O <=> R-S-Cysteinylglycine + L-Glutamate (R03916, EC 2.3.2.2). Catalysed by gamma-glutamyltranspeptidase / glutathione hydrolase / leukotriene-C4 hydrolase: 105773435, 105787859, 105802287, 128031898.
* R-S-Cysteinylglycine => S-Substituted L-cysteine + Glycine. R-S-Cysteinylglycine + H2O <=> S-Substituted L-cysteine + Glycine (R04951, EC 3.4.11.1, 3.4.11.2). Catalysed by leucyl aminopeptidase: 105768012, 105773246, 105782212; aminopeptidase N: 105789112, 105792236.
* Glutathione => Glutathione disulfide. 2 Glutathione + ROOH <=> Glutathione disulfide + H2O + ROH (R12578, EC 1.11.1.27). Catalysed by peroxiredoxin 6: 105778178.
* Tryparedoxin => Tryparedoxin disulfide. 2'-Deoxyribonucleoside diphosphate + Tryparedoxin disulfide + H2O <=> Ribonucleoside diphosphate + Tryparedoxin (R08363, EC 1.17.4.1). Catalysed by ribonucleoside-diphosphate reductase subunit M1: 105785380, 105787887; ribonucleoside-diphosphate reductase subunit M2: 105777778, 105796620.
* Trypanothione => Trypanothione disulfide. 2'-Deoxyribonucleoside diphosphate + Trypanothione disulfide + H2O <=> Ribonucleoside diphosphate + Trypanothione (R08364, EC 1.17.4.1). Catalysed by ribonucleoside-diphosphate reductase subunit M1: 105785380, 105787887; ribonucleoside-diphosphate reductase subunit M2: 105777778, 105796620.
* NADP+ => NADPH. Isocitrate + NADP+ <=> 2-Oxoglutarate + CO2 + NADPH + H+ (R00267, EC 1.1.1.42). Catalysed by isocitrate dehydrogenase: 105776446, 105783266, 105798339, 105803643.
* NADP+ => NADPH. 6-Phospho-D-gluconate + NADP+ <=> D-Ribulose 5-phosphate + CO2 + NADPH + H+ (R01528, EC 1.1.1.44). Catalysed by 6-phosphogluconate dehydrogenase: 105765280, 105790552, 105801390.
* NADP+ => NADPH. beta-D-Glucose 6-phosphate + NADP+ <=> D-Glucono-1,5-lactone 6-phosphate + NADPH + H+ (R02736, EC 1.1.1.363, 1.1.1.49). Catalysed by glucose-6-phosphate 1-dehydrogenase: 105761136, 105769373, 105774486, 105780574, 105794780, 105798412, 105803417.
* Ascorbate => Dehydroascorbate. Ascorbate + Hydrogen peroxide <=> Dehydroascorbate + 2 H2O (R00644, EC 1.11.1.11). Catalysed by L-ascorbate peroxidase: 105767858, 105769825, 105769872, 105772729, 105773990, 105781150, 105785908, 105787462, 105792368, 105792370, 105792371, 105795404.
* L-Ornithine => Putrescine. L-Ornithine <=> Putrescine + CO2 (R00670, EC 4.1.1.17). Catalysed by ornithine decarboxylase: 105804704, 105804706.
* Putrescine => Spermidine. S-Adenosylmethioninamine + Putrescine <=> 5'-Methylthioadenosine + Spermidine (R01920, EC 2.5.1.16). Catalysed by spermidine synthase: 105765461, 105770463, 105791123, 105794668.
* Cadaverine => Aminopropylcadaverine. S-Adenosylmethioninamine + Cadaverine <=> 5'-Methylthioadenosine + Aminopropylcadaverine (R08359, EC 2.5.1.16). Catalysed by spermidine synthase: 105765461, 105770463, 105791123, 105794668.

Compounds on the reference map, across all species:
NADPH; NADP+; Acetyl-CoA; L-Glutamate; Glycine; Glutathione; Ascorbate; L-Ornithine; L-Cysteine; Glutathione disulfide; Putrescine; L-Amino acid; Spermidine; gamma-L-Glutamyl-L-cysteine; Spermine; RX; Cys-Gly; Cadaverine; 5-Oxoproline; Trypanothione; R-S-Glutathione; Trypanothione disulfide; Bis-gamma-glutamylcystine; (5-L-Glutamyl)-L-amino acid; Dehydroascorbate; S-Substituted L-cysteine; S-Substituted N-acetyl-L-cysteine; R-S-Cysteinylglycine; Glutathionylspermidine; Glutathionylspermine; Bis(glutathionyl)spermine; Bis(glutathionyl)spermine disulfide; Aminopropylcadaverine; Glutathionylaminopropylcadaverine; Homotrypanothione; Homotrypanothione disulfide; Tryparedoxin; Tryparedoxin disulfide

Modules complete in this genome:
* Glutathione biosynthesis, glutamate => glutathione (M00118)

Related pathways:
* Arginine biosynthesis; Alanine, aspartate and glutamate metabolism; Cysteine and methionine metabolism; Taurine and hypotaurine metabolism; Cyanoamino acid metabolism
